N(7)-methylguanine-tRNA biosynthesis in Desulfoluna butyratoxydans

Class: tRNA modification. Proteins placed by automatic annotation (unreviewed entries).

Member: tRNA (guanine(46)-N(7))-methyltransferase (EC 2.1.1.33). Genes: trmB (MSL71_1740, A0A4U8YMW9)
  guanosine(46) in tRNA + S-adenosyl-L-methionine = N(7)-methylguanosine(46) in tRNA + S-adenosyl-L-homocysteine [RHEA:42708]
